Urea degradation in Chryseobacterium oleae

Class: Nitrogen metabolism. Proteins placed by automatic annotation (unreviewed entries).

Sub-pathway: CO(2) and NH(3) from urea (urease route)
Step 1 of 1: urease (EC 3.5.1.5). Genes: ureC (SAMN05421594_0758, A0A1I4VZQ7), ureA (SAMN05421594_0760, A0A1I4VZU1), ureB (SAMN05421594_0759, A0A1I4W035)
  urea + 2 H2O + H(+) = hydrogencarbonate + 2 NH4(+) [RHEA:20557]
